Organism: Arabidopsis thaliana
Source: MapMan bin assignment (Mercator4 X4, Ensembl Plants 39)

ABC1 family (36):
- ABCB18 (P-glycoprotein 18)
- ABCB28 (non-intrinsic ABC protein 8)
- ABCB4 (ATP binding cassette subfamily B4)
- ABCC14 (multidrug resistance-associated protein 10)
- ABCC15 (multidrug resistance-associated protein 15)
- ABCB16 (P-glycoprotein 16)
- ABCB7 (P-glycoprotein 7)
- ABCC1 (multidrug resistance-associated protein 1)
- ABCB13 (P-glycoprotein 13)
- ABCC2 (multidrug resistance-associated protein 2)
- ABCB9 (P-glycoprotein 9)
- ABCB23 (ABC transporter of the mitochondrion 1)
- ABCB21 (P-glycoprotein 21)
- ABCD2 (ABC transporter family protein)
- PGP10 (P-glycoprotein 10)
- ABCC7 (multidrug resistance-associated protein 7)
- ABCB1 (ATP binding cassette subfamily B1)
- ABCB12 (P-glycoprotein 12)
- ABCC8 (multidrug resistance-associated protein 6)
- ABCB17 (P-glycoprotein 17)
- ABCB5 (P-glycoprotein 5)
- ABCB11 (P-glycoprotein 11)
- ABCC6 (multidrug resistance-associated protein 8)
- ABCD1 (peroxisomal ABC transporter 1)
- ABCB6 (P-glycoprotein 6)
- ABCB24 (ABC transporter of the mitochondrion 2)
- ABCC12 (multidrug resistance-associated protein 13)
- ABCB14 (P-glycoprotein 14)
- ABCC3 (multidrug resistance-associated protein 3)
- ABCB15 (ABC transporter family protein)
- ABCC5 (multidrug resistance-associated protein 5)
- ABCC9 (multidrug resistance-associated protein 9)
- ABCC11 (multidrug resistance-associated protein 12)
- ABCC13 (multidrug resistance-associated protein 11)
- ABCB22 (ABC transporter family protein)
- ABCB3 (P-glycoprotein 3)

ABC2 family (39):
- ABCA1 (ATP-binding cassette A1)
- ABCA10 (ABC2 homolog 14)
- ABCA11 (ABC2 homolog 15)
- ABCA12 (ABC2 homolog 16)
- ABCA3 (ABC2 homolog 2)
- ABCA4 (ATP binding cassette subfamily A4)
- ABCA5 (ABC2 homolog 4)
- ABCA6 (ABC2 homolog 5)
- ABCA8 (ABC2 homolog 7)
- ABCA9 (ABC2 homolog 11)
- ABCG1 (ABC-2 type transporter family protein)
- ABCG10 (ABC-2 type transporter family protein)
- ABCG12 (ABC-2 type transporter family protein)
- ABCG13 (ABC-2 type transporter family protein)
- ABCG14 (ATP-binding cassette 14)
- ABCG17 (ABC-2 type transporter family protein)
- ABCG18 (ABC-2 type transporter family protein)
- ABCG19 (white-brown complex homolog 19)
- ABCG21 (ABC-2 type transporter family protein)
- ABCG22 (ABC-2 type transporter family protein)
- ABCG23 (ABC-2 type transporter family protein)
- ABCG25 (ATP-binding cassette family G25)
- ABCG29 (pleiotropic drug resistance 1)
- ABCG3 (ABC-2 type transporter family protein)
- ABCG30 (pleiotropic drug resistance 2)
- ABCG33 (pleiotropic drug resistance 5)
- ABCG35 (pleiotropic drug resistance 7)
- ABCG37 (pleiotropic drug resistance 9)
- ABCG38 (pleiotropic drug resistance 10)
- ABCG39 (pleiotropic drug resistance 11)
- ABCG4 (ABC-2 type transporter family protein)
- ABCG40 (pleiotropic drug resistance 12)
- ABCG41 (pleiotropic drug resistance 13)
- ABCG42 (ABC-2 and Plant PDR ABC-type transporter family protein)
- ABCG43 (ABC-2 and Plant PDR ABC-type transporter family protein)
- ABCG7 (ABC-2 type transporter family protein)
- ABCG8 (ABC-2 type transporter family protein)
- ABCG9 (ABC-2 type transporter family protein)
- NAP12 (non-intrinsic ABC protein 12)

MapMan bin: Solute transport > primary active transport > ABC superfamily
Identifier: 24.1.3
Parent bin: Solute transport > primary active transport
Child terms with annotated genes: Solute transport > primary active transport > ABC superfamily > ABC1 family (36); Solute transport > primary active transport > ABC superfamily > ABC2 family (39)
